Glycine degradation

Organism: Danio rerio
Source: Reactome R-DRE-6783984; GO: glycine catabolic process (GO:0006546)

Inferred computationally, by protein orthology, from the curated human pathway; names of forms and residue numbers follow that pathway's proteins.

Part of: Glyoxylate metabolism and glycine degradation

References, PMID: 18941301

Steps in order, forming a cycle whose starting point here is arbitrary:

Step 1: PXLP-K754-GLDC dimer decarboxylates Gly
Reaction: H+ + Gly + gcsha {N6-lipoyl-L-lysine at 107} -> CO2 + AmMeLipoGCSH:SAMDLL
Takes place in: mitochondrial matrix
Catalyst: PXLP-K754-GLDC dimer, glycine dehydrogenase (decarboxylating) activity (EC 1.4.4.2)
Where:
  Gly = glycine zwitterion
  AmMeLipoGCSH:SAMDLL = complex of gcsha {N6-lipoyl-L-lysine at 173}, SAMDLL
  SAMDLL = N(6)-(S(8)-aminomethyldihydrolipoyl)-L-lysine residue
  PXLP-K754-GLDC dimer = complex of 2 PXLP-K754-GLDC
  PXLP-K754-GLDC: with N6-pyridoxal phosphate-L-lysine at 754
References, PMID: 2025283, 1959641, 1993704
Follows, from another pathway: glyoxylate + L-alanine => glycine + pyruvate (in Glyoxylate metabolism and glycine degradation)
Followed by: step 2

Step 2: AMT degrades GCSH:SAMDLL to GCSH:DHLL
Reaction: THF + AmMeLipoGCSH:SAMDLL -> NH4+ + GCSH:DHLL + 5,10-methylene-THF
Takes place in: mitochondrial matrix
Catalyst: AMT, aminomethyltransferase activity (EC 2.1.2.10)
Where:
  THF = (6S)-5,6,7,8-tetrahydrofolate(2-)
  GCSH:DHLL = complex of gcsha, DHLL
  DHLL = N(6)-dihydrolipoyl-L-lysine residue
  5,10-methylene-THF = (6R)-5,10-methylenetetrahydrofolate(2-)
References, PMID: 6469978, 16051266
Followed by: step 3

Step 3: DLD dimer:2xFAD oxidises GCSH:DHLL to GCSH:lipoate
Reaction: NAD + GCSH:DHLL -> H+ + NADH + gcsha {N6-lipoyl-L-lysine at 107}
Takes place in: mitochondrial matrix
Catalyst: OGDH complex, dihydrolipoyl dehydrogenase (NADH) activity (active unit: DLD dimer:2xFAD) (EC 1.8.1.4)
Where:
  OGDH complex = complex of 8 OGDH dimer, 6 kgd4, 6 DLD dimer:2xFAD, 12 lipo-DLST trimer
  OGDH dimer = complex of 2 alpha-ketoglutarate dehydrogenase E1 holoenzyme
  alpha-ketoglutarate dehydrogenase E1 holoenzyme = complex of ogdhb, Mg2+, Ca2+, TDP
  TDP = thiamine(1+) diphosphate(3-)
  DLD dimer:2xFAD = complex of 2 DLD (dldh), 2 FAD
  lipo-DLST trimer = complex of 3 Lipo-K110-DLST
  Lipo-K110-DLST: with N6-lipoyl-L-lysine at 110
References, PMID: 9242632, 16263718
Followed by: step 1

Genes (7): amt, dldh, dlst, gcsha, gldc, kgd4, ogdhb